# Nitrogen metabolism - Dehalobacter sp. CF
KEGG pathway dec00910
Organism: Dehalobacter sp. CF (Prokaryotes > Bacteria > Clostridia > Dehalobacter)
The steps and any description are KEGG's general ones. This genome's genes are matched to them by orthology.
Class: Metabolism > Energy metabolism

The biological process of the nitrogen cycle is a complex interplay among different microorganisms catalyzing different reactions, where nitrogen is found in various oxidation states ranging from +5 in nitrate to -3 in ammonia. The core nitrogen cycle involves four reduction pathways and two oxidation pathways. Nitrogen fixation is the process of reducing atmospheric molecular nitrogen to ammonia, a biologically useful reduced form incorporated into amino acids and other vital compounds. The ability of fixing atmospheric nitrogen by the nitrogenase enzyme complex is present in restricted prokaryotes (diazotrophs). The other reduction pathways are assimilatory nitrate reduction and dissimilatory nitrate reduction both for conversion to ammonia, and denitrification. Denitrification is a respiration in which nitrate or nitrite is reduced as a terminal electron acceptor under low oxygen or anoxic conditions, producing gaseous nitrogen compounds (N2, NO and N2O) to the atmosphere. The two oxidation pathways are nitrification and anaerobic ammonium oxidation (anammox). Nitrification is the oxidation of ammonia (NH3) with oxygen into nitrite followed by the oxidation of nitrite into nitrate. The first step is performed by ammonia-oxidizing microorganisms (e.g., Nitrosomonas and Nitrosococcus) and the second step by nitrite-oxidizing microorganisms (e.g., Nitrobacter). Anammox is a biochemical process of oxidizing ammonium (NH4+) into dinitrogen gas (N2) using nitrite as an electron acceptor. It occurs in the anammoxosome, a membrane bound compartment inside the cytoplasm, of anammox bacteria (e.g., Planctomycetes).

## Reactions
- Nitrogen => Ammonia. 16 ATP + Nitrogen + 8 Reduced ferredoxin + 8 H+ + 16 H2O <=> 16 Orthophosphate + 16 ADP + 8 Oxidized ferredoxin + 2 Ammonia + Hydrogen (R05185, EC 1.18.6.1). Catalysed by nitrogenase molybdenum-iron protein alpha chain: nifD (DCF50_p2017); nitrogenase iron protein NifH: nifH (DCF50_p2018); nitrogenase molybdenum-iron protein beta chain: nifK (DCF50_p2016).
- Ammonia => L-Glutamine. ATP + L-Glutamate + Ammonia <=> ADP + Orthophosphate + L-Glutamine (R00253, EC 6.3.1.2). Catalysed by glutamine synthetase: DCF50_p1686, DCF50_p874.
- L-Glutamate <=> Ammonia. L-Glutamate + NADP+ + H2O <=> 2-Oxoglutarate + Ammonia + NADPH + H+ (R00248, EC 1.4.1.13, 1.4.1.4). Catalysed by glutamate dehydrogenase (NADP+): DCF50_p1657; glutamate synthase (NADPH) large chain: DCF50_p1656; glutamate synthase (NADPH) small chain: DCF50_p1655, DCF50_p2238, DCF50_p512.
- L-Glutamine => L-Glutamate. 2 L-Glutamate + NADP+ <=> L-Glutamine + 2-Oxoglutarate + NADPH + H+ (R00114, EC 1.4.1.13). Catalysed by glutamate synthase (NADPH) large chain: DCF50_p1656; glutamate synthase (NADPH) small chain: DCF50_p1655, DCF50_p2238, DCF50_p512.
- CO2 => HCO3-. HCO3- + H+ <=> CO2 + H2O (R10092, EC 4.2.1.1). Catalysed by carbonic anhydrase: DCF50_p775.
- Hydroxylamine => Ammonia. Ammonia + NAD+ + H2O <=> Hydroxylamine + NADH + H+ (R00143, EC 1.7.99.1). Catalysed by hydroxylamine reductase: DCF50_p1182.

## Modules complete in this genome
- Nitrogen fixation, nitrogen => ammonia (M00175)
